Organism: Solanum pennellii
Source: SpennelliiCyc enzyme list, placed on PMN pathways by enzyme name (computationally predicted pathway/genome database)

Reactions in order:
1. an sn-glycerol 3-phosphate + H2O => an alcohol + sn-glycerol 3-phosphate + H+ (EC 3.1.4.46)
   enzyme: glycerophosphoryl diester phosphodiesterase, encoded by Sopen07g033330, Sopen02g003070, Sopen02g003890, Sopen02g039050, Sopen03g038110, Sopen01g005400, Sopen11g020490, Sopen12g007450, Sopen06g026760
2. an electron-transfer quinone + sn-glycerol 3-phosphate [in] => an electron-transfer quinol + glycerone phosphate [in] (EC 1.1.5.3; location: inner membrane (sensu Gram-negative Bacteria))
   no enzyme is linked to this step in the database

Genes (9): Sopen07g033330, Sopen02g003070, Sopen02g003890, Sopen02g039050, Sopen03g038110, Sopen01g005400, Sopen11g020490, Sopen12g007450, Sopen06g026760

This is the pathway glycerophosphodiester degradation

Identifier: PWY-6952
Pathway class: Glycerol Degradation
Linked pathways: glycerone phosphate -> glycolysis I (from glucose 6-phosphate)
Evidence in the reference record: experimental

Summary (from the reference record of this pathway):
Escherichia coli K12 possesses two systems the salvage of glycerophosphoryl diesters, the Glp system and the Ugp system.

In the Glp system, the glpQ gene encodes a periplasmic glycerophosphoryl diester phosphodiesterase (periplasmic GDP) which hydrolyzes deacylated phospholipids to an alcohol and sn-glycerol 3-phosphate. The latter is then transported into the cell by the GlpT transporter. Periplasmic GDP is specific for the glycerophospho- moiety of the substrate, while the alcohol can be any one of several alcohols. This provides the cell with the capability of channeling a wide variety of glycerophosphodiesters into the glpQT-encoded dissimilatory system.

In the Ugp system the diesters are hydrolyzed during transport at the cytoplasmic side of the inner membrane to sn-glycerol 3-phosphate and an alcohol by a cytoplasmic GDP, an enzyme encoded by the ugpQ gene. The Ugp system is induced when the cells are starved for inorganic phospate, which is generates phosphate by the system [PMID 1851953].

In Escherichia coli sn-glycerol 3-phosphate can be further metabolized to glycerone phosphate by either of two membrane-bound enzymes, depending on the growth conditions. The presumed role of this process is the salvage of glycerol and glycerol phosphates generated by the breakdown of phospholipids and triacylglycerol. Under aerobic conditions, a homodimeric aerobic glycerol-3-P dehydrogenase (encoded by the glpD gene) is produced, which can accept either oxygen or nitrate as the electron acceptor [PMID 340460]. Under anaerobic conditions, a different glycerol-3-P dehydrogenase is preferentially expressed. This tri-heteromeric protein complex, which is encoded by the glpACB operon, channels the electrons from sn-glycerol 3-phosphate to either fumarate or nitrate [PMID 3286606].
